MapMan bin: Protein modification > phosphorylation > CMGC protein kinase superfamily > CDK protein kinase families > protein kinase (CDKF/CDK20)
Species: Oryza alta
Database: MapMan bin assignment (PLAZA 5.0)
Identifier: 18.4.3.1.6
Parent bin: Protein modification > phosphorylation > CMGC protein kinase superfamily > CDK protein kinase families

Genes assigned to this bin (2):
- GWHGAZTO038921
- GWHGAZTO087599
